MapMan bin: Cell cycle organisation > DNA replication > maturation > ribonuclease H2 complex
Species: Quercus lobata
Database: MapMan bin assignment (PLAZA 5.0)
Identifier: 13.2.4.1
Parent bin: Cell cycle organisation > DNA replication > maturation
Child terms with annotated genes: Cell cycle organisation > DNA replication > maturation > ribonuclease H2 complex > subunit A (1); Cell cycle organisation > DNA replication > maturation > ribonuclease H2 complex > subunit B (1); Cell cycle organisation > DNA replication > maturation > ribonuclease H2 complex > subunit C (1)

Cell cycle organisation > DNA replication > maturation > ribonuclease H2 complex > subunit A (1):
LOC115986845

Cell cycle organisation > DNA replication > maturation > ribonuclease H2 complex > subunit B (1):
LOC115971293

Cell cycle organisation > DNA replication > maturation > ribonuclease H2 complex > subunit C (1):
LOC115968843
